# N-Glycan biosynthesis - Penaeus monodon (black tiger shrimp)
KEGG pathway pmoo00510
Organism: Penaeus monodon (black tiger shrimp) (Eukaryotes > Animals > other Arthropods > Crustaceans)
Projected from a reference pathway through KEGG orthologs, so not all of it need apply to this organism.
Class: Metabolism > Glycan biosynthesis and metabolism

## N-glycan precursor trimming (module M00073, complete in this genome)
Step 1: (Glc)3 (GlcNAc)2 (Man)9 (Asn)1 => (Glc)2 (GlcNAc)2 (Man)9 (Asn)1. H2O + G00009 <=> beta-D-Glucose + G00171 (R05979, EC 3.2.1.106). Catalysed by mannosyl-oligosaccharide glucosidase: 119575518, 119577439.
Step 2: (Glc)2 (GlcNAc)2 (Man)9 (Asn)1 => (Glc)1 (GlcNAc)2 (Man)9 (Asn)1. H2O + G00171 <=> D-Glucose + G00010 (R05980, EC 3.2.1.207). Catalysed by mannosyl-oligosaccharide alpha-1,3-glucosidase: GCS2alpha (119582989).
Step 3: (Glc)1 (GlcNAc)2 (Man)9 (Asn)1 => (GlcNAc)2 (Man)9 (Asn)1. H2O + G00010 <=> D-Glucose + G00011 (R05981, EC 3.2.1.207). Catalysed by mannosyl-oligosaccharide alpha-1,3-glucosidase: GCS2alpha.
Step 4: (GlcNAc)2 (Man)9 (Asn)1 => (GlcNAc)2 (Man)8 (Asn)1. H2O + G00011 <=> D-Mannose + G10694 (R06722, EC 3.2.1.209). Catalysed by endoplasmic reticulum Man9GlcNAc2 1,2-alpha-mannosidase: alpha-Man-Ib (119575095).
Step 5: (GlcNAc)2 (Man)8 (Asn)1 => (GlcNAc)2 (Man)5 (Asn)1. G10694 + 3 H2O <=> G00012 + 3 D-Mannose (R12479, EC 3.2.1.113). Catalysed by mannosyl-oligosaccharide alpha-1,2-mannosidase: alpha-Man-Ia (119580261).

## N-glycan precursor biosynthesis (module M00055, partly present)
Step 1: Dolichyl phosphate => N-Acetyl-D-glucosaminyldiphosphodolichol. UDP-N-acetyl-alpha-D-glucosamine + Dolichyl phosphate <=> UMP + N-Acetyl-D-glucosaminyldiphosphodolichol (R05969, EC 2.7.8.15). Catalysed by UDP-N-acetylglucosamine--dolichyl-phosphate N-acetylglucosaminephosphotransferase: Alg7 (119575365).
Step 2: N-Acetyl-D-glucosaminyldiphosphodolichol => N,N'-Chitobiosyldiphosphodolichol. UDP-N-acetyl-D-glucosamine + N-Acetyl-D-glucosaminyldiphosphodolichol <=> UDP + N,N'-Chitobiosyldiphosphodolichol (R05970, EC 2.4.1.141). Catalysed by beta-1,4-N-acetylglucosaminyltransferase: Alg13 (119575474); beta-1,4-N-acetylglucosaminyltransferase: Alg14 (119591898).
Step 3: N,N'-Chitobiosyldiphosphodolichol => (GlcNAc)2 (Man)1 (PP-Dol)1. GDP-D-mannose + N,N'-Chitobiosyldiphosphodolichol <=> GDP + G00003 (R05972, EC 2.4.1.142). Catalysed by beta-1,4-mannosyltransferase: Alg1 (119577950).
Step 4: (GlcNAc)2 (Man)1 (PP-Dol)1 => (GlcNAc)2 (Man)2 (PP-Dol)1. Reaction R05973. No gene is listed for this step.
Step 5: (GlcNAc)2 (Man)2 (PP-Dol)1 => (GlcNAc)2 (Man)3 (PP-Dol)1. Reaction R06238. No gene is listed for this step.
Step 6: (GlcNAc)2 (Man)3 (PP-Dol)1 => (GlcNAc)2 (Man)4 (PP-Dol)1. G00005 + GDP-D-mannose <=> G10526 + GDP (R06127, EC 2.4.1.131). Catalysed by alpha-1,2-mannosyltransferase: Alg11 (119597735).
Step 7: (GlcNAc)2 (Man)4 (PP-Dol)1 => (GlcNAc)2 (Man)5 (PP-Dol)1. G10526 + GDP-D-mannose <=> G00006 + GDP (R06128, EC 2.4.1.131). Catalysed by alpha-1,2-mannosyltransferase: Alg11.
Step 8: (GlcNAc)2 (Man)5 (PP-Dol)1 => (GlcNAc)2 (Man)6 (PP-Dol)1. Dolichyl phosphate D-mannose + G00006 <=> Dolichyl phosphate + G10595 (R06258, EC 2.4.1.258). Catalysed by alpha-1,3-mannosyltransferase: Alg3 (119576205).
Step 9: (GlcNAc)2 (Man)6 (PP-Dol)1 => (GlcNAc)2 (Man)7 (PP-Dol)1. Dolichyl phosphate D-mannose + G10595 <=> Dolichyl phosphate + G10596 (R06259, EC 2.4.1.259). Catalysed by alpha-1,2-mannosyltransferase: Alg9 (119594709).
Step 10: (GlcNAc)2 (Man)7 (PP-Dol)1 => (GlcNAc)2 (Man)8 (PP-Dol)1. Reaction R06260. No gene is listed for this step.
Step 11: (GlcNAc)2 (Man)8 (PP-Dol)1 => (GlcNAc)2 (Man)9 (PP-Dol)1. Dolichyl phosphate D-mannose + G10597 <=> Dolichyl phosphate + G00007 (R06261, EC 2.4.1.261). Catalysed by alpha-1,2-mannosyltransferase: Alg9.
Step 12: From the substrate of step 1: Dolichyl phosphate => Dolichyl beta-D-glucosyl phosphate. UDP-glucose + Dolichyl phosphate <=> UDP + Dolichyl beta-D-glucosyl phosphate (R01005, EC 2.4.1.117). Catalysed by dolichyl-phosphate beta-glucosyltransferase: wol (119589240).
Step 13: Dolichyl beta-D-glucosyl phosphate + (GlcNAc)2 (Man)9 (PP-Dol)1 => (Glc)1 (GlcNAc)2 (Man)9 (PP-Dol)1. Dolichyl D-glucosyl phosphate + G00007 <=> Dolichyl phosphate + G10598 (R06262, EC 2.4.1.267). Catalysed by alpha-1,3-glucosyltransferase: gny (119579017).
Step 14: (Glc)1 (GlcNAc)2 (Man)9 (PP-Dol)1 => (Glc)2 (GlcNAc)2 (Man)9 (PP-Dol)1. Dolichyl D-glucosyl phosphate + G10598 <=> Dolichyl phosphate + G10599 (R06263, EC 2.4.1.265). Catalysed by alpha-1,3-glucosyltransferase: xit (119594164).
Step 15: (Glc)2 (GlcNAc)2 (Man)9 (PP-Dol)1 => (Glc)3 (GlcNAc)2 (Man)9 (PP-Dol)1. Dolichyl D-glucosyl phosphate + G10599 <=> Dolichyl phosphate + G00008 (R06264, EC 2.4.1.256). Catalysed by alpha-1,2-glucosyltransferase: Alg10 (119598608).

## N-glycan biosynthesis, complex type (module M00075, partly present)
Step 1: (GlcNAc)3 (Man)5 (Asn)1 => (GlcNAc)3 (Man)3 (Asn)1. G00013 + 2 H2O <=> G00014 + 2 alpha-D-Mannose (R05984, EC 3.2.1.114). Catalysed by alpha-mannosidase II: 119578776.
Step 2: (GlcNAc)3 (Man)3 (Asn)1 => (GlcNAc)4 (Man)3 (Asn)1. UDP-N-acetyl-D-glucosamine + G00014 <=> UDP + G00015 (R05985, EC 2.4.1.143). Catalysed by alpha-1,6-mannosyl-glycoprotein beta-1,2-N-acetylglucosaminyltransferase: 119585763, 119598120.
Step 3: (GlcNAc)4 (Man)3 (Asn)1 => (GlcNAc)5 (Man)3 (Asn)1. UDP-N-acetyl-D-glucosamine + G00015 <=> UDP + G00019 (R05986, EC 2.4.1.144). Catalysed by beta-1,4-mannosyl-glycoprotein beta-1,4-N-acetylglucosaminyltransferase: 119581920, 119582159.
Step 4: From the product of step 2: (GlcNAc)4 (Man)3 (Asn)1 => (GlcNAc)5 (Man)3 (Asn)1. UDP-N-acetyl-D-glucosamine + G00015 <=> UDP + G00020 (R05987, EC 2.4.1.145). Catalysed by alpha-1,3-mannosylglycoprotein beta-1,4-N-acetylglucosaminyltransferase A/B: Mgat4a (119578084).
Step 5: (GlcNAc)5 (Man)3 (Asn)1 => (GlcNAc)6 (Man)3 (Asn)1. Reaction R05991. No gene is listed for this step.
Step 6: (GlcNAc)6 (Man)3 (Asn)1 => (GlcNAc)7 (Man)3 (Asn)1. Reaction R05992. No gene is listed for this step.
Step 7: From the product of step 2: (GlcNAc)4 (Man)3 (Asn)1 => Core fucose. GDP-L-fucose + G00015 <=> GDP + Core fucose (R05988, EC 2.4.1.68). Catalysed by glycoprotein 6-alpha-L-fucosyltransferase: 119581728, 119581754, 119582197, 119582203, 119586507, FucT6 (119586792).
Step 8: Core fucose => (Gal)2 (GlcNAc)4 (LFuc)1 (Man)3 (Asn)1. 2 UDP-D-galactose + Core fucose <=> 2 UDP + G00017 (R05989, EC 2.4.1.38). Catalysed by beta-1,4-galactosyltransferase 3: 119596038.
Step 9: (Gal)2 (GlcNAc)4 (LFuc)1 (Man)3 (Asn)1 => DS 3. Reaction R05990. No gene is listed for this step.

## Further reactions
* (Glc)3 (GlcNAc)2 (Man)9 (PP-Dol)1 + Protein asparagine => Dolichyl diphosphate + (Glc)3 (GlcNAc)2 (Man)9 (Asn)1. Protein asparagine + G00008 <=> Dolichyl diphosphate + G00009 (R05976, EC 2.4.99.18). Catalysed by dolichyl-diphosphooligosaccharide---protein glycosyltransferase: Stt3B (119580815), Stt3A (119599262); dolichyl-diphosphooligosaccharide---protein glycosyltransferase subunit 1 (ribophorin I): 119597946; dolichyl-diphosphooligosaccharide---protein glycosyltransferase subunit 2 (ribophorin II): OstDelta (119594667); dolichyl-diphosphooligosaccharide---protein glycosyltransferase subunit DAD1/OST2: Dad1 (119596950); dolichyl-diphosphooligosaccharide---protein glycosyltransferase subunit DDOST/WBP1: Ost48 (119591760); dolichyl-diphosphooligosaccharide---protein glycosyltransferase subunit MAGT1/TUSC3: Ostgamma (119591529); oligosaccharyltransferase complex subunit OSTC: 119596475; transmembrane protein 258: kud (119573368); dolichyl-diphosphooligosaccharide--protein glycosyltransferase subunit KCP2: 119585712.
* GDP-mannose + Dolichyl phosphate => Dolichyl phosphate D-mannose. GDP-mannose + Dolichyl phosphate <=> GDP + Dolichyl phosphate D-mannose (R01009, EC 2.4.1.83). Catalysed by dolichol-phosphate mannosyltransferase: Dpm1 (119574225), 119574226; dolichol-phosphate mannosyltransferase subunit 3: Dpm3 (119596403).
* (GlcNAc)2 (Man)5 (Asn)1 => (GlcNAc)3 (Man)5 (Asn)1. UDP-N-acetyl-D-glucosamine + G00012 <=> UDP + G00013 (R05983, EC 2.4.1.101). Catalysed by alpha-1,3-mannosyl-glycoprotein beta-1,2-N-acetylglucosaminyltransferase: 119575434.
* Dolichyl diphosphate => Dolichyl phosphate. Dolichyl diphosphate + H2O <=> Dolichyl phosphate + Orthophosphate (R01004, EC 3.6.1.43). Catalysed by dolichyldiphosphatase: 119579520.
* Polyprenol => Dolichol. Dolichol + NADP+ <=> Polyprenol + NADPH + H+ (R12299, EC 1.3.1.94). Catalysed by 3-oxo-5-alpha-steroid 4-dehydrogenase 3 / polyprenol reductase: 119574989.
* Polyprenol => ditrans,polycis-Polyprenal. Polyprenol + NAD+ <=> ditrans,polycis-Polyprenal + NADH + H+ (R13402, EC 1.1.1.441). Catalysed by polyprenol dehydrogenase [NAD(P)H]: 119583874.
* ditrans,polycis-Polyprenal => Dolichal. Dolichal + NADP+ <=> ditrans,polycis-Polyprenal + NADPH + H+ (R13444, EC 1.3.1.94). Catalysed by 3-oxo-5-alpha-steroid 4-dehydrogenase 3 / polyprenol reductase: 119574989.
* Dolichal => Dolichol. Dolichol + NADP+ <=> Dolichal + NADPH + H+ (R13403, EC 1.1.1.441). Catalysed by polyprenol dehydrogenase [NAD(P)H]: 119583874.

## Interactions and regulation (reference wiring, genes placed by orthology)
* Key: -> activation, -| inhibition, => induced expression, =| repressed expression, --- binding, -+- dissociation, ..> indirect effect, -/- lost interaction, ... state change.
* alpha-Man-Ib is linked to alpha-Man-Ia (relation type not given)
* alpha-Man-Ia is linked to 119575434 [MGAT1] (relation type not given)

## Modules complete in this genome
* N-glycosylation by oligosaccharyltransferase (M00072)
* N-glycan precursor trimming (M00073)
